Gluconeogenesis in Nitrincola tapanii

Class: Carbohydrate biosynthesis. Proteins placed by automatic annotation (unreviewed entries).

Member: pyruvate, water dikinase (EC 2.7.9.2). Genes: ppsA (E1H14_05740, A0A5A9W7P7)
  pyruvate + ATP + H2O = phosphoenolpyruvate + AMP + phosphate + 2 H(+) [RHEA:11364]
Member: glucose-6-phosphate isomerase (EC 5.3.1.9). Genes: pgi (E1H14_03580, A0A5A9W8H5)
  alpha-D-glucose 6-phosphate = beta-D-fructose 6-phosphate [RHEA:11816]
Member: triose-phosphate isomerase (EC 5.3.1.1). Genes: tpiA (E1H14_12345, A0A5A9VYS3)
  D-glyceraldehyde 3-phosphate = dihydroxyacetone phosphate [RHEA:18585]
Member: phosphoenolpyruvate carboxykinase (ATP) (EC 4.1.1.49). Genes: pckA (E1H14_00165, A0A5A9W645)
  oxaloacetate + ATP = phosphoenolpyruvate + ADP + CO2 [RHEA:18617]
